A KEGG organism pathway
Organism: Xanthomonas vasicola pv. vasculorum (Prokaryotes > Bacteria > other Gammaproteobacteria > Xanthomonas)
The steps and any description are KEGG's general ones. This genome's genes are matched to them by orthology.

Genes:
C7V42_06205: glycosyl hydrolase [K01201; EC 3.2.1.45]
hutH (C7V42_08810): histidine ammonia-lyase [K01745; EC 4.3.1.3]

The pathway described above: Cornified envelope formation - Xanthomonas vasicola pv. vasculorum
KEGG pathway xva04382
Class: Organismal Systems > Development and regeneration
